Organism: Salegentibacter flavus. Proteins placed by automatic annotation (unreviewed entries).

Sub-pathway: CTP from cytidine
Step 1 of 3: uridine/cytidine kinase (EC 2.7.1.48). Genes: SAMN05660413_02448 (A0A1I5BKS3)
  cytidine + ATP = CMP + ADP + H(+) [RHEA:24674]
  uridine + ATP = UMP + ADP + H(+) [RHEA:16825]

Pathway: CTP biosynthesis via salvage pathway (pyrimidine metabolism) in Salegentibacter flavus.
